Selenocysteinyl-tRNA(Sec) biosynthesis in Trichlorobacter lovleyi SZ

Class: Aminoacyl-tRNA biosynthesis. Proteins placed by automatic annotation (unreviewed entries).

Sub-pathway: selenocysteinyl-tRNA(Sec) from L-seryl-tRNA(Sec) (bacterial route)
Step 1 of 1: L-seryl-tRNA(Sec) selenium transferase (EC 2.9.1.1). Genes: selA (Glov_0873, B3E532)
  L-seryl-tRNA(Sec) + selenophosphate + H(+) = L-selenocysteinyl-tRNA(Sec) + phosphate [RHEA:22728]
